Propanoyl-CoA degradation in Kaistia hirudinis

Class: Metabolic intermediate metabolism. Proteins placed by automatic annotation (unreviewed entries).

Sub-pathway: succinyl-CoA from propanoyl-CoA
Step 1 of 3: propionyl-CoA carboxylase (EC 6.4.1.3). Genes: GGR25_000095 (A0A840AKR3)
  propanoyl-CoA + hydrogencarbonate + ATP = (S)-methylmalonyl-CoA + ADP + phosphate + H(+) [RHEA:23720]
